EMBL GEMs Actinomadura mexicana DSM 44485: Transport, Inner Membrane
Organism: Actinomadura mexicana DSM 44485
143 reactions and 112 genes.
The model file names no subsystems; reactions are grouped by the subsystem or pathway that their identifiers have in BiGG, VMH, KEGG or MetaCyc, so a group may be only a fragment of its pathway.

1. 2-Acyl-sn-glycero-3-phosphoethanolamine (n-C12:0) transporter via facilitated diffusion (periplasm) (2AGPE120tipp)
   2-Acyl-sn-glycero-3-phosphoethanolamine (n-C12:0) [periplasm] → 2-Acyl-sn-glycero-3-phosphoethanolamine (n-C12:0) [cytosol]

2. 2-Acyl-sn-glycero-3-phosphoethanolamine (n-C14:0) transporter via facilitated diffusion (periplasm) (2AGPE140tipp)
   2-Acyl-sn-glycero-3-phosphoethanolamine (n-C14:0) [periplasm] → 2-Acyl-sn-glycero-3-phosphoethanolamine (n-C14:0) [cytosol]

3. 2-Acyl-sn-glycero-3-phosphoethanolamine (n-C14:1) transporter via facilitated diffusion (periplasm) (2AGPE141tipp)
   2-Acyl-sn-glycero-3-phosphoethanolamine (n-C14:1) [periplasm] → 2-Acyl-sn-glycero-3-phosphoethanolamine (n-C14:1) [cytosol]

4. 2-Acyl-sn-glycero-3-phosphoethanolamine (n-C16:0) transporter via facilitated diffusion (periplasm) (2AGPE160tipp)
   2-Acyl-sn-glycero-3-phosphoethanolamine (n-C16:0) [periplasm] → 2-Acyl-sn-glycero-3-phosphoethanolamine (n-C16:0) [cytosol]

5. 2-Acyl-sn-glycero-3-phosphoethanolamine (n-C16:1) transporter via facilitated diffusion (periplasm) (2AGPE161tipp)
   2-Acyl-sn-glycero-3-phosphoethanolamine (n-C16:1) [periplasm] → 2-Acyl-sn-glycero-3-phosphoethanolamine (n-C16:1) [cytosol]

6. 2-Acyl-sn-glycero-3-phosphoethanolamine (n-C18:0) transporter via facilitated diffusion (periplasm) (2AGPE180tipp)
   2-Acyl-sn-glycero-3-phosphoethanolamine (n-C18:0) [periplasm] → 2-Acyl-sn-glycero-3-phosphoethanolamine (n-C18:0) [cytosol]

7. 2-Acyl-sn-glycero-3-phosphoethanolamine (n-C18:1) transporter via facilitated diffusion (periplasm) (2AGPE181tipp)
   2-Acyl-sn-glycero-3-phosphoethanolamine (n-C18:1) [periplasm] → 2-Acyl-sn-glycero-3-phosphoethanolamine (n-C18:1) [cytosol]

8. 2DHGLCNkt tpp (2DHGLCNkt_tpp)
   H+ [periplasm] + 2-Dehydro-D-gluconate [periplasm] → H+ [cytosol] + 2-Dehydro-D-gluconate [cytosol]

9. H+/Isovalerate symport (periplasm) (3MBt2pp)
   H+ [periplasm] + 3-Methylbutanoic acid [periplasm] → H+ [cytosol] + 3-Methylbutanoic acid [cytosol]
   Genes: WP_089313878.1 or WP_089314171.1

10. Na+/Isovalerate symport (periplasm) (3MBt4pp)
   Sodium [periplasm] + 3-Methylbutanoic acid [periplasm] → Sodium [cytosol] + 3-Methylbutanoic acid [cytosol]
   Genes: WP_089313878.1 or WP_089314171.1

11. 4-hydroxybenzoaldehyde transport in via proton symport  (periplasm) (4HBALDt2pp)
   H+ [periplasm] + 4-Hydroxybenzaldehyde [periplasm] → H+ [cytosol] + 4-Hydroxybenzaldehyde [cytosol]

12. 4 hydroxyphenylacetate transport in via proton symport periplasm (4HOXPACt2pp)
   H+ [periplasm] + 4-Hydroxyphenylacetate [periplasm] → H+ [cytosol] + 4-Hydroxyphenylacetate [cytosol]
   Genes: WP_089317090.1

13. Acetate reversible transport via proton symport (periplasm) (ACt2rpp)
   Acetate [periplasm] + H+ [periplasm] ⇌ Acetate [cytosol] + H+ [cytosol]
   Genes: WP_089313878.1 or WP_089314171.1

14. Na+/Acetate symport (periplasm) (ACt4pp)
   Acetate [periplasm] + Sodium [periplasm] ⇌ Acetate [cytosol] + Sodium [cytosol]
   Genes: WP_089313878.1 or WP_089314171.1

15. Adenine transport via proton symport (reversible) (periplasm) (ADEt2rpp)
   Adenine [periplasm] + H+ [periplasm] ⇌ Adenine [cytosol] + H+ [cytosol]
   Genes: WP_089312528.1

16. Adenosine transport in via proton symport (periplasm) (ADNt2pp)
   Adenosine [periplasm] + H+ [periplasm] ⇌ Adenosine [cytosol] + H+ [cytosol]

17. L-alanine transport via ABC system (periplasm) (ALAabcpp)
   ATP [cytosol] + H2O [cytosol] + L-Alanine [periplasm] → ADP [cytosol] + L-Alanine [cytosol] + H+ [cytosol] + Phosphate [cytosol]
   Genes: (WP_089311686.1 and WP_089312246.1 and WP_089312581.1 and WP_089315601.1 and WP_089315603.1) or (WP_089311856.1 and WP_089312246.1 and WP_089312581.1 and WP_089315601.1 and WP_089315603.1)

18. D-alanyl-D-alanine (DalaDala) transport via ABC system (periplasm) (ALAALAabcpp)
   ATP [cytosol] + H2O [cytosol] + D-Alanyl-D-alanine [periplasm] → ADP [cytosol] + D-Alanyl-D-alanine [cytosol] + H+ [cytosol] + Phosphate [cytosol]
   Genes: (WP_089311476.1 and WP_089311479.1 and WP_089313824.1 and WP_089314090.1 and WP_089314091.1) or (WP_089311476.1 and WP_089311479.1 and WP_089314090.1 and WP_089314091.1 and WP_089316055.1) or (WP_089311476.1 and WP_089314090.1 and WP_089314091.1 and WP_089314092.1 and WP_089316055.1) or (WP_089311479.1 and WP_089313157.1 and WP_089313824.1 and WP_089314090.1 and WP_089314091.1) or (WP_089311479.1 and WP_089313157.1 and WP_089314090.1 and WP_089314091.1 and WP_089316055.1) or (WP_089313157.1 and WP_089314090.1 and WP_089314091.1 and WP_089314092.1 and WP_089316055.1) or (WP_089313258.1 and WP_089314090.1 and WP_089316059.1 and WP_089316249.1 and WP_089316252.1)

19. L-alanine transport in via proton symport (periplasm) (ALAt2pp)
   L-Alanine [periplasm] + H+ [periplasm] → L-Alanine [cytosol] + H+ [cytosol]
   Genes: WP_089317068.1

20. L-arginine transport via ABC system (periplasm) (ARGabcpp), EC 3.6.3.21
   ATP [cytosol] + H2O [cytosol] + L-Arginine [periplasm] → ADP [cytosol] + L-Arginine [cytosol] + H+ [cytosol] + Phosphate [cytosol]
   Genes: WP_089314513.1 and WP_089316341.1

21. Arginine/agmatine antiport (periplasm) (ARGAGMt7pp)
   Agmatine [cytosol] + L-Arginine [periplasm] ⇌ L-Arginine [cytosol] + Agmatine [periplasm]

22. Arsenite transporter via sodium antiport (periplasm) (ASO3t4pp)
   Arsenite [cytosol] + Sodium [periplasm] → Sodium [cytosol] + Arsenite [periplasm]
   Genes: WP_089316854.1

23. Arsenite efflux via ATP hydrolysis (periplasm) (ASO3t8pp), EC 3.6.3.16
   Arsenite [cytosol] + ATP [cytosol] + H2O [cytosol] → ADP [cytosol] + H+ [cytosol] + Phosphate [cytosol] + Arsenite [periplasm]
   Genes: WP_089312231.1

24. Beta-alanine transport in via proton symport (periplasm) (BALAt2pp)
   Beta-Alanine [periplasm] + H+ [periplasm] → Beta-Alanine [cytosol] + H+ [cytosol]
   Genes: WP_089317068.1

25. Butanesulfonate transport via ABC system (periplasm) (BUTSO3abcpp)
   ATP [cytosol] + H2O [cytosol] + Butanesulfonate [periplasm] → ADP [cytosol] + Butanesulfonate [cytosol] + H+ [cytosol] + Phosphate [cytosol]
   Genes: (WP_089309919.1 and WP_089310423.1 and WP_089313807.1) or (WP_089310422.1 and WP_089310423.1 and WP_089313807.1) or (WP_089310422.1 and WP_089313514.1 and WP_089314652.1) or (WP_089310422.1 and WP_089313807.1 and WP_089314652.1) or (WP_089310423.1 and WP_089313807.1 and WP_089313809.1) or (WP_089314649.1 and WP_089314652.1 and WP_089314774.1)

26. Butyrate transport via proton symport, reversible (periplasm) (BUTt2rpp)
   Butyrate (n-C4:0) [periplasm] + H+ [periplasm] ⇌ Butyrate (n-C4:0) [cytosol] + H+ [cytosol]
   Genes: WP_089313878.1 or WP_089314171.1

27. Butyrate transport via sodium symport (periplasm) (BUTt4pp)
   Butyrate (n-C4:0) [periplasm] + Sodium [periplasm] → Butyrate (n-C4:0) [cytosol] + Sodium [cytosol]
   Genes: WP_089313878.1 or WP_089314171.1

28. Benzyl alcohol transport in via proton symport (periplasm) (BZALCt2pp)
   H+ [periplasm] + Benzyl alcohol [periplasm] → H+ [cytosol] + Benzyl alcohol [cytosol]

29. Benzoate transport in via proton symport (periplasm) (BZt1pp)
   H+ [periplasm] + Benzoate [periplasm] → H+ [cytosol] + Benzoate [cytosol]
   Genes: WP_089313304.1

30. Calcium transport via ABC system (periplasm) (CA2abcpp), EC 3.6.3.8
   ATP [cytosol] + H2O [cytosol] + Calcium [periplasm] → ADP [cytosol] + Calcium [cytosol] + H+ [cytosol] + Phosphate [cytosol]
   Genes: WP_089314617.1

31. Cellobiose transport via PEPPyr PTS (CELBpts)
   Phosphoenolpyruvate [cytosol] + Cellobiose [extracellular space] → Pyruvate [cytosol] + 6pgg c [cytosol]

32. Pyruvate reversible transport via proton symport (periplasm) (PYRt2rpp)
   H+ [periplasm] + Pyruvate [periplasm] ⇌ H+ [cytosol] + Pyruvate [cytosol]
   Genes: WP_089313878.1 or WP_089314171.1

33. L-Cysteinylglycine (Cys-Gly) transport via ABC system (periplasm) (CGLYabcpp)
   ATP [cytosol] + H2O [cytosol] + Cys-Gly [periplasm] → ADP [cytosol] + Cys-Gly [cytosol] + H+ [cytosol] + Phosphate [cytosol]
   Genes: WP_089313258.1 and WP_089314090.1 and WP_089316059.1 and WP_089316249.1 and WP_089316252.1

34. CO2 transporter via diffusion (periplasm) (CO2tpp)
   CO2 [periplasm] ⇌ CO2 [cytosol]
   Genes: none (spontaneous)

35. D-carnitine outward transport (H+ antiport) (CRNDt2rpp)
   D-Carnitine [periplasm] + H+ [periplasm] ⇌ D-Carnitine [cytosol] + H+ [cytosol]
   Genes: WP_089310287.1

36. L-carnitine outward transport (H+ antiport) (CRNt2rpp)
   L-Carnitine [periplasm] + H+ [periplasm] ⇌ L-Carnitine [cytosol] + H+ [cytosol]
   Genes: WP_089310287.1

37. Crotonobetaine transport via ABC system (periplasm) (CTBTabcpp)
   ATP [cytosol] + H2O [cytosol] + Crotonobetaine [periplasm] → ADP [cytosol] + Crotonobetaine [cytosol] + H+ [cytosol] + Phosphate [cytosol]

38. Cronobetaine outward transport (H+ antiport) (CTBTt2rpp)
   Crotonobetaine [periplasm] + H+ [periplasm] ⇌ Crotonobetaine [cytosol] + H+ [cytosol]
   Genes: WP_089310287.1

39. Copper transport via ABC system (periplasm) (CUabcpp), EC 3.6.3.4
   ATP [cytosol] + H2O [cytosol] + Cu2+ [periplasm] → ADP [cytosol] + Cu2+ [cytosol] + H+ [cytosol] + Phosphate [cytosol]
   Genes: WP_089312671.1 and WP_089312672.1 and WP_089312673.1

40. Cytidine transport in via proton symport (periplasm) (CYTDt2pp)
   Cytidine [periplasm] + H+ [periplasm] ⇌ Cytidine [cytosol] + H+ [cytosol]

41. D-alanine transport in via proton symport (periplasm) (DALAt2pp)
   D-Alanine [periplasm] + H+ [periplasm] → D-Alanine [cytosol] + H+ [cytosol]
   Genes: WP_089317068.1

42. D-arabinose transport via proton antiport (periplasm) (DARBt3ipp)
   H+ [periplasm] + D Arabinose [cytosol] → H+ [cytosol] + D Arabinose [periplasm]
   Genes: WP_089315305.1 or WP_089315328.1 or WP_089315493.1

43. D-lactate transport via proton symport (periplasm) (D_LACt2pp)
   H+ [periplasm] + D-Lactate [periplasm] ⇌ H+ [cytosol] + D-Lactate [cytosol]
   Genes: WP_089310282.1

44. D-serine transport in via proton symport (periplasm) (DSERt2pp)
   H+ [periplasm] + D-Serine [periplasm] → H+ [cytosol] + D-Serine [cytosol]
   Genes: WP_089317068.1

45. Ethanesulfonate transport via ABC system (periplasm) (ETHSO3abcpp)
   ATP [cytosol] + H2O [cytosol] + Ethanesulfonate [periplasm] → ADP [cytosol] + Ethanesulfonate [cytosol] + H+ [cytosol] + Phosphate [cytosol]
   Genes: WP_089314649.1 and WP_089314652.1 and WP_089314774.1

46. Ethanol reversible transport via diffusion (periplasm) (ETOHtrpp)
   Ethanol [periplasm] ⇌ Ethanol [cytosol]
   Genes: none (spontaneous)

47. Fatty-acid--CoA ligase (isobutanoate transport via vectoral Co-A coupling) (FACOAL40It2pp)
   ATP [cytosol] + CoA [cytosol] + H+ [periplasm] + Isobutyrate [periplasm] → AMP [cytosol] + H+ [cytosol] + Diphosphate [cytosol] + Isobutyryl-CoA [cytosol]

48. Iron (II) transport via ABC system (GTP) (periplasm) (FE2Gabcpp)
   GTP [cytosol] + H2O [cytosol] + Fe2+ [periplasm] → Fe2+ [cytosol] + GDP [cytosol] + H+ [cytosol] + Phosphate [cytosol]
   Genes: WP_089309477.1

49. Iron (III) transport via ABC system (GTP) (periplasm) (FE3Gabcpp)
   GTP [cytosol] + H2O [cytosol] + Fe3+ [periplasm] → Fe3+ [cytosol] + GDP [cytosol] + H+ [cytosol] + Phosphate [cytosol]
   Genes: WP_089309477.1

50. Enterochelin transport2 via ABC system periplasm (FEENTER2tpp)
   ATP [cytosol] + Enterochelin [cytosol] + H2O [cytosol] → ADP [cytosol] + H+ [cytosol] + Phosphate [cytosol] + Enterochelin [periplasm]
   Genes: WP_089312267.1

51. Enterochelin transport (secretion) (FEENTERtpp)
   Enterochelin [cytosol] + H+ [periplasm] → H+ [cytosol] + Enterochelin [periplasm]
   Genes: WP_089316197.1

52. Ferulate transport via diffusion   periplasm (FERtpp)
   Ferulate [periplasm] ⇌ Ferulate [cytosol]

53. Sn-glycerol-3-phosphoglycerol transport via ABC system (periplasm) (G3PGabcpp)
   ATP [cytosol] + H2O [cytosol] + Glycerophosphoglycerol [periplasm] → ADP [cytosol] + Glycerophosphoglycerol [cytosol] + H+ [cytosol] + Phosphate [cytosol]

54. D-galactose transport in via proton symport (periplasm) (GALt2pp)
   D-Galactose [periplasm] + H+ [periplasm] → D-Galactose [cytosol] + H+ [cytosol]
   Genes: WP_089311057.1 or WP_089311101.1

55. D-galacturonate transport via proton symport, reversible (periplasm) (GALURt2rpp)
   D-Galacturonate [periplasm] + H+ [periplasm] ⇌ D-Galacturonate [cytosol] + H+ [cytosol]
   Genes: WP_089311574.1 or WP_089311717.1

56. D-glucose transport via ABC system (periplasm) (GLCabcpp), EC 3.6.3.17
   ATP [cytosol] + H2O [cytosol] + D-Glucose [periplasm] → ADP [cytosol] + D-Glucose [cytosol] + H+ [cytosol] + Phosphate [cytosol]
   Genes: WP_089312653.1 and WP_089313592.1 and WP_089313593.1 and WP_089313830.1

57. D-gluconate transport via proton symport, reversible (periplasm) (GLCNt2rpp)
   D-Gluconate [periplasm] + H+ [periplasm] ⇌ D-Gluconate [cytosol] + H+ [cytosol]
   Genes: WP_089314594.1

58. D-glucose transport in via proton symport (periplasm) (GLCt2pp)
   D-Glucose [periplasm] + H+ [periplasm] → D-Glucose [cytosol] + H+ [cytosol]
   Genes: WP_089311057.1 or WP_089311101.1 or WP_089316279.1

59. D-glucuronate transport via proton symport, reversible (periplasm) (GLCURt2rpp)
   D-Glucuronate [periplasm] + H+ [periplasm] ⇌ D-Glucuronate [cytosol] + H+ [cytosol]
   Genes: WP_089311574.1 or WP_089311717.1

60. L-glutamate transport via proton symport, reversible (periplasm) (GLUt2rpp)
   L-Glutamate [periplasm] + H+ [periplasm] ⇌ L-Glutamate [cytosol] + H+ [cytosol]

61. Glycine betaine transport via proton symport (periplasm) (GLYBt2pp)
   Glycine betaine [periplasm] + H+ [periplasm] → Glycine betaine [cytosol] + H+ [cytosol]
   Genes: WP_089310287.1

62. Glycerol-3-phosphate : phosphate antiporter (periplasm) (GLYC3Pt6pp)
   Phosphate [cytosol] + Glycerol 3-phosphate [periplasm] → Glycerol 3-phosphate [cytosol] + Phosphate [periplasm]

63. Glycolate transport via proton symport, reversible (periplasm) (GLYCLTt2rpp)
   Glycolate [periplasm] + H+ [periplasm] ⇌ Glycolate [cytosol] + H+ [cytosol]
   Genes: WP_089310282.1

64. Glycerol transport via channel (periplasm) (GLYCtpp)
   Glycerol [cytosol] ⇌ Glycerol [periplasm]
   Genes: WP_089316616.1 (can also be spontaneous)

65. Glycine transport in via proton symport (periplasm) (GLYt2pp)
   Glycine [periplasm] + H+ [periplasm] → Glycine [cytosol] + H+ [cytosol]
   Genes: WP_089317068.1

66. Guanosine transport in via proton symport (periplasm) (GSNt2pp)
   Guanosine [periplasm] + H+ [periplasm] → Guanosine [cytosol] + H+ [cytosol]

67. H2O transport via diffusion (periplasm) (H2Otpp)
   H2O [periplasm] ⇌ H2O [cytosol]
   Genes: none (spontaneous)

68. Hydrogen transport diffusion (periplasm) (H2tpp)
   H2 [periplasm] ⇌ H2 [cytosol]
   Genes: none (spontaneous)

69. Hexanoate transport via proton symport, reversible (periplasm) (HEXt2rpp)
   H+ [periplasm] + Hexanoate (n-C6:0) [periplasm] ⇌ H+ [cytosol] + Hexanoate (n-C6:0) [cytosol]

70. L-isoleucine transport via ABC system (periplasm) (ILEabcpp)
   ATP [cytosol] + H2O [cytosol] + L-Isoleucine [periplasm] → ADP [cytosol] + H+ [cytosol] + L-Isoleucine [cytosol] + Phosphate [cytosol]
   Genes: (WP_089311683.1 and WP_089311857.1 and WP_089312246.1 and WP_089315603.1 and WP_089315725.1) or (WP_089311686.1 and WP_089312246.1 and WP_089312581.1 and WP_089315601.1 and WP_089315603.1) or (WP_089311856.1 and WP_089312246.1 and WP_089312581.1 and WP_089315601.1 and WP_089315603.1) or (WP_089312245.1 and WP_089312246.1 and WP_089312247.1 and WP_089312581.1 and WP_089315725.1) or (WP_089312245.1 and WP_089312581.1 and WP_089313369.1 and WP_089313776.1 and WP_089314699.1)

71. Inosine transport in via proton symport (periplasm) (INSt2pp)
   H+ [periplasm] + Inosine [periplasm] ⇌ H+ [cytosol] + Inosine [cytosol]

72. Isethionate transport via ABC system (periplasm) (ISETACabcpp)
   ATP [cytosol] + H2O [cytosol] + Isethionic acid [periplasm] → ADP [cytosol] + H+ [cytosol] + Isethionic acid [cytosol] + Phosphate [cytosol]
   Genes: (WP_089309919.1 and WP_089310423.1 and WP_089313807.1) or (WP_089310422.1 and WP_089310423.1 and WP_089313807.1) or (WP_089310422.1 and WP_089313514.1 and WP_089314652.1) or (WP_089310422.1 and WP_089313807.1 and WP_089314652.1) or (WP_089310423.1 and WP_089313807.1 and WP_089313809.1) or (WP_089314649.1 and WP_089314652.1 and WP_089314774.1)

73. Lactose transport via proton aniport (periplasm) (LCTSt3ipp)
   Lactose [cytosol] + H+ [periplasm] → H+ [cytosol] + Lactose [periplasm]
   Genes: WP_089315305.1 or WP_089315493.1

74. L-leucine transport via ABC system (periplasm) (LEUabcpp)
   ATP [cytosol] + H2O [cytosol] + L-Leucine [periplasm] → ADP [cytosol] + H+ [cytosol] + L-Leucine [cytosol] + Phosphate [cytosol]
   Genes: (WP_089312246.1 and WP_089312581.1 and WP_089315601.1 and WP_089315603.1) or (WP_089311683.1 and WP_089311857.1 and WP_089312246.1 and WP_089315603.1 and WP_089315725.1) or (WP_089311686.1 and WP_089312246.1 and WP_089312581.1 and WP_089315601.1 and WP_089315603.1) or (WP_089311856.1 and WP_089312246.1 and WP_089312581.1 and WP_089315601.1 and WP_089315603.1) or (WP_089312245.1 and WP_089312246.1 and WP_089312247.1 and WP_089312581.1 and WP_089315725.1) or (WP_089312245.1 and WP_089312581.1 and WP_089313369.1 and WP_089313776.1 and WP_089314699.1) or (WP_089312246.1 and WP_089312581.1 and WP_089315601.1 and WP_089315603.1 and WP_089315725.1)

75. L-lactate reversible transport via proton symport (periplasm) (L_LACt2rpp)
   H+ [periplasm] + L-Lactate [periplasm] ⇌ H+ [cytosol] + L-Lactate [cytosol]
   Genes: WP_089310282.1

76. Methanol reversible transport via diffusion (periplasm) (MEOHtrpp)
   Methanol [periplasm] ⇌ Methanol [cytosol]
   Genes: none (spontaneous)

77. Methanesulfonate transport via ABC system (periplasm) (MSO3abcpp)
   ATP [cytosol] + H2O [cytosol] + Methanesulfonate [periplasm] → ADP [cytosol] + H+ [cytosol] + Methanesulfonate [cytosol] + Phosphate [cytosol]
   Genes: WP_089314649.1 and WP_089314652.1 and WP_089314774.1

78. Ammonium transport out via K+ antiport (periplasm) (NH4t4pp)
   Potassium [cytosol] + Ammonium [periplasm] → Ammonium [cytosol] + Potassium [periplasm]
   Genes: WP_089309737.1

79. Phosphatidate transport via ABC system (n-C12:0, periplasm) (PA120abcpp)
   ATP [cytosol] + H2O [cytosol] + 1,2-didodecanoyl-sn-glycerol 3-phosphate [cytosol] → ADP [cytosol] + H+ [cytosol] + Phosphate [cytosol] + 1,2-didodecanoyl-sn-glycerol 3-phosphate [periplasm]
   Genes: WP_089310144.1 or WP_089313312.1

80. Phosphatidate transport via ABC system (n-C14:0, periplasm) (PA140abcpp)
   ATP [cytosol] + H2O [cytosol] + 1,2-ditetradecanoyl-sn-glycerol 3-phosphate [cytosol] → ADP [cytosol] + H+ [cytosol] + Phosphate [cytosol] + 1,2-ditetradecanoyl-sn-glycerol 3-phosphate [periplasm]
   Genes: WP_089310144.1 or WP_089313312.1

81. Phosphatidate transport via ABC system (n-C14:1, periplasm) (PA141abcpp)
   ATP [cytosol] + H2O [cytosol] + 1,2-ditetradec-7-enoyl-sn-glycerol 3-phosphate [cytosol] → ADP [cytosol] + H+ [cytosol] + Phosphate [cytosol] + 1,2-ditetradec-7-enoyl-sn-glycerol 3-phosphate [periplasm]
   Genes: WP_089310144.1 or WP_089313312.1

82. Phosphatidate transport via ABC system (n-C16:0, periplasm) (PA160abcpp)
   ATP [cytosol] + H2O [cytosol] + 1,2-dihexadecanoyl-sn-glycerol 3-phosphate [cytosol] → ADP [cytosol] + H+ [cytosol] + Phosphate [cytosol] + 1,2-dihexadecanoyl-sn-glycerol 3-phosphate [periplasm]
   Genes: WP_089310144.1 or WP_089313312.1

83. Phosphatidate transport via ABC system (n-C16:1, periplasm) (PA161abcpp)
   ATP [cytosol] + H2O [cytosol] + 1,2-dihexadec-9-enoyl-sn-glycerol 3-phosphate [cytosol] → ADP [cytosol] + H+ [cytosol] + Phosphate [cytosol] + 1,2-dihexadec-9-enoyl-sn-glycerol 3-phosphate [periplasm]
   Genes: WP_089310144.1 or WP_089313312.1

84. Phosphatidate transport via ABC system (n-C18:0, periplasm) (PA180abcpp)
   ATP [cytosol] + H2O [cytosol] + 1,2-dioctadecanoyl-sn-glycerol 3-phosphate [cytosol] → ADP [cytosol] + H+ [cytosol] + Phosphate [cytosol] + 1,2-dioctadecanoyl-sn-glycerol 3-phosphate [periplasm]
   Genes: WP_089310144.1 or WP_089313312.1

85. Phosphatidate transport via ABC system (n-C18:1, periplasm) (PA181abcpp)
   ATP [cytosol] + H2O [cytosol] + 1,2-dioctadec-11-enoyl-sn-glycerol 3-phosphate [cytosol] → ADP [cytosol] + H+ [cytosol] + Phosphate [cytosol] + 1,2-dioctadec-11-enoyl-sn-glycerol 3-phosphate [periplasm]
   Genes: WP_089310144.1 or WP_089313312.1

86. Phenylacetic acid transport via sodium symport MSF (PACt3)
   Sodium [periplasm] + Phenylacetic acid [periplasm] ⇌ Sodium [cytosol] + Phenylacetic acid [cytosol]

87. Phosphatidylethanolamine transport via ABC system (n-C12:0, periplasm) (PE120abcpp)
   ATP [cytosol] + H2O [cytosol] + Phosphatidylethanolamine (didodecanoyl, n-C12:0) [cytosol] → ADP [cytosol] + H+ [cytosol] + Phosphate [cytosol] + Phosphatidylethanolamine (didodecanoyl, n-C12:0) [periplasm]
   Genes: WP_089310144.1 or WP_089313312.1

88. Phosphatidylethanolamine transport via ABC system (n-C14:0, periplasm) (PE140abcpp)
   ATP [cytosol] + H2O [cytosol] + Phosphatidylethanolamine (ditetradecanoyl, n-C14:0) [cytosol] → ADP [cytosol] + H+ [cytosol] + Phosphate [cytosol] + Phosphatidylethanolamine (ditetradecanoyl, n-C14:0) [periplasm]
   Genes: WP_089310144.1 or WP_089313312.1

89. Phosphatidylethanolamine transport via ABC system (n-C14:1, periplasm) (PE141abcpp)
   ATP [cytosol] + H2O [cytosol] + Phosphatidylethanolamine (ditetradec-7-enoyl, n-C14:1) [cytosol] → ADP [cytosol] + H+ [cytosol] + Phosphate [cytosol] + Phosphatidylethanolamine (ditetradec-7-enoyl, n-C14:1) [periplasm]
   Genes: WP_089310144.1 or WP_089313312.1

90. Phosphatidylethanolamine transport via ABC system (n-C16:0, periplasm) (PE160abcpp)
   ATP [cytosol] + H2O [cytosol] + Phosphatidylethanolamine (dihexadecanoyl, n-C16:0) [cytosol] → ADP [cytosol] + H+ [cytosol] + Phosphate [cytosol] + Phosphatidylethanolamine (dihexadecanoyl, n-C16:0) [periplasm]
   Genes: WP_089310144.1 or WP_089313312.1

91. Phosphatidylethanolamine transport via ABC system (n-C16:1, periplasm) (PE161abcpp)
   ATP [cytosol] + H2O [cytosol] + Phosphatidylethanolamine (dihexadec-9enoyl, n-C16:1) [cytosol] → ADP [cytosol] + H+ [cytosol] + Phosphate [cytosol] + Phosphatidylethanolamine (dihexadec-9enoyl, n-C16:1) [periplasm]
   Genes: WP_089310144.1 or WP_089313312.1

92. Phosphatidylethanolamine transport via ABC system (n-C18:0, periplasm) (PE180abcpp)
   ATP [cytosol] + H2O [cytosol] + Phosphatidylethanolamine (dioctadecanoyl, n-C18:0) [cytosol] → ADP [cytosol] + H+ [cytosol] + Phosphate [cytosol] + Phosphatidylethanolamine (dioctadecanoyl, n-C18:0) [periplasm]
   Genes: WP_089310144.1 or WP_089313312.1

93. Phosphatidylethanolamine transport via ABC system (n-C18:1, periplasm) (PE181abcpp)
   ATP [cytosol] + H2O [cytosol] + Phosphatidylethanolamine (dioctadec-11-enoyl, n-C18:1) [cytosol] → ADP [cytosol] + H+ [cytosol] + Phosphate [cytosol] + Phosphatidylethanolamine (dioctadec-11-enoyl, n-C18:1) [periplasm]
   Genes: WP_089310144.1 or WP_089313312.1

94. Phosphatidylglycerol transport via ABC system (n-C12:0, periplasm) (PG120abcpp)
   ATP [cytosol] + H2O [cytosol] + Phosphatidylglycerol (didodecanoyl, n-C12:0) [cytosol] → ADP [cytosol] + H+ [cytosol] + Phosphate [cytosol] + Phosphatidylglycerol (didodecanoyl, n-C12:0) [periplasm]
   Genes: WP_089310144.1 or WP_089313312.1

95. Phosphatidylglycerol transport via ABC system (n-C14:0, periplasm) (PG140abcpp)
   ATP [cytosol] + H2O [cytosol] + Phosphatidylglycerol (ditetradecanoyl, n-C14:0) [cytosol] → ADP [cytosol] + H+ [cytosol] + Phosphate [cytosol] + Phosphatidylglycerol (ditetradecanoyl, n-C14:0) [periplasm]
   Genes: WP_089310144.1 or WP_089313312.1

96. Phosphatidylglycerol transport via ABC system (n-C14:1, periplasm) (PG141abcpp)
   ATP [cytosol] + H2O [cytosol] + Phosphatidylglycerol (ditetradec-7-enoyl, n-C14:1) [cytosol] → ADP [cytosol] + H+ [cytosol] + Phosphate [cytosol] + Phosphatidylglycerol (ditetradec-7-enoyl, n-C14:1) [periplasm]
   Genes: WP_089310144.1 or WP_089313312.1

97. Phosphatidylglycerol transport via ABC system (n-C16:0, periplasm) (PG160abcpp)
   ATP [cytosol] + H2O [cytosol] + Phosphatidylglycerol (dihexadecanoyl, n-C16:0) [cytosol] → ADP [cytosol] + H+ [cytosol] + Phosphate [cytosol] + Phosphatidylglycerol (dihexadecanoyl, n-C16:0) [periplasm]
   Genes: WP_089310144.1 or WP_089313312.1

98. Phosphatidylglycerol transport via ABC system (n-C16:1, periplasm) (PG161abcpp)
   ATP [cytosol] + H2O [cytosol] + Phosphatidylglycerol (dihexadec-9-enoyl, n-C16:1) [cytosol] → ADP [cytosol] + H+ [cytosol] + Phosphate [cytosol] + Phosphatidylglycerol (dihexadec-9-enoyl, n-C16:1) [periplasm]
   Genes: WP_089310144.1 or WP_089313312.1

99. Phosphatidylglycerol transport via ABC system (n-C18:0, periplasm) (PG180abcpp)
   ATP [cytosol] + H2O [cytosol] + Phosphatidylglycerol (dioctadecanoyl, n-C18:0) [cytosol] → ADP [cytosol] + H+ [cytosol] + Phosphate [cytosol] + Phosphatidylglycerol (dioctadecanoyl, n-C18:0) [periplasm]
   Genes: WP_089310144.1 or WP_089313312.1

100. Phosphatidylglycerol transport via ABC system (n-C18:1, periplasm) (PG181abcpp)
   ATP [cytosol] + H2O [cytosol] + Phosphatidylglycerol (dioctadec-11-enoyl, n-C18:1) [cytosol] → ADP [cytosol] + H+ [cytosol] + Phosphate [cytosol] + Phosphatidylglycerol (dioctadec-11-enoyl, n-C18:1) [periplasm]
   Genes: WP_089310144.1 or WP_089313312.1

101. Phosphatidylglycerophosphate transport via ABC system (n-C16:0, periplasm) (PGP160abcpp)
   ATP [cytosol] + H2O [cytosol] + Phosphatidylglycerophosphate (dihexadecanoyl, n-C16:0) [cytosol] → ADP [cytosol] + H+ [cytosol] + Phosphate [cytosol] + Phosphatidylglycerophosphate (dihexadecanoyl, n-C16:0) [periplasm]
   Genes: WP_089310144.1 or WP_089313312.1

102. Phosphatidylglycerophosphate transport via ABC system (n-C18:0, periplasm) (PGP180abcpp)
   ATP [cytosol] + H2O [cytosol] + Phosphatidylglycerophosphate (dioctadecanoyl, n-C18:0) [cytosol] → ADP [cytosol] + H+ [cytosol] + Phosphate [cytosol] + Phosphatidylglycerophosphate (dioctadecanoyl, n-C18:0) [periplasm]
   Genes: WP_089310144.1 or WP_089313312.1

103. Protoheme transport via ABC system (periplasm) (PHEMEabcpp), EC 3.6.3.41
   ATP [cytosol] + H2O [cytosol] + Protoheme [cytosol] → ADP [cytosol] + H+ [cytosol] + Phosphate [cytosol] + Protoheme [periplasm]

104. Inorganic diphosphatase (one proton translocation) (periplasm) (PPA_1pp), EC 3.6.1.1
   H2O [cytosol] + Diphosphate [cytosol] → 2 Phosphate [cytosol] + H+ [periplasm]
   Genes: WP_089310633.1

105. H+/Propionate symporter (periplasm) (PPAt2pp)
   H+ [periplasm] + Propionate (n-C3:0) [periplasm] → H+ [cytosol] + Propionate (n-C3:0) [cytosol]
   Genes: WP_089313878.1 or WP_089314171.1

106. Na+/Propionate symporter (periplasm) (PPAt4pp)
   Sodium [periplasm] + Propionate (n-C3:0) [periplasm] → Sodium [cytosol] + Propionate (n-C3:0) [cytosol]
   Genes: WP_089313878.1 or WP_089314171.1

107. L-Prolinylglycine (Pro-Gly) transport via ABC system (periplasm) (PROGLYabcpp)
   ATP [cytosol] + H2O [cytosol] + L-Prolinylglycine [periplasm] → ADP [cytosol] + H+ [cytosol] + Phosphate [cytosol] + L-Prolinylglycine [cytosol]
   Genes: WP_089313258.1 and WP_089314090.1 and WP_089316059.1 and WP_089316249.1 and WP_089316252.1

108. L-proline reversible transport via proton symport (periplasm) (PROt2rpp)
   H+ [periplasm] + L-Proline [periplasm] ⇌ H+ [cytosol] + L-Proline [cytosol]
   Genes: WP_089310287.1

109. Putrescine transport via ABC system (periplasm) (PTRCabcpp), EC 3.6.3.31
   ATP [cytosol] + H2O [cytosol] + Putrescine [periplasm] → ADP [cytosol] + H+ [cytosol] + Phosphate [cytosol] + Putrescine [cytosol]
   Genes: WP_089312015.1 or (WP_089309932.1 and WP_089312453.1 and WP_089312454.1 and WP_089312455.1) or (WP_089312015.1 and WP_089312848.1 and WP_089312849.1 and WP_089313042.1) or (WP_089312453.1 and WP_089312454.1 and WP_089312455.1 and WP_089312610.1)

110. P XYLtpp (P_XYLtpp)
   P-methyltoluene [periplasm] ⇌ P-methyltoluene [cytosol]

111. Pyruvate transport via sodium symport (PYRt4pp)
   Sodium [periplasm] + Pyruvate [periplasm] → Sodium [cytosol] + Pyruvate [cytosol]
   Genes: WP_089313878.1 or WP_089314171.1

112. D-ribose transport via ABC system (periplasm) (RIBabcpp), EC 3.6.3.17
   ATP [cytosol] + H2O [cytosol] + D-Ribose [periplasm] → ADP [cytosol] + H+ [cytosol] + Phosphate [cytosol] + D-Ribose [cytosol]
   Genes: WP_089315329.1

113. Salmochelin S4 transport via ABC system periplasm (SALCHS4abcpp)
   ATP [cytosol] + H2O [cytosol] + Salmochelin-S4 [cytosol] → ADP [cytosol] + H+ [cytosol] + Phosphate [cytosol] + Salmochelin-S4 [periplasm]
   Genes: WP_089312267.1

114. Salicin transport via PEPPyr  periplasm (SALCptspp)
   Phosphoenolpyruvate [cytosol] + Salicin [periplasm] → Pyruvate [cytosol] + Salicin 6-phosphate [cytosol]

115. Shikimate transport in via proton symport (periplasm) (SKMt2pp)
   H+ [periplasm] + Shikimate [periplasm] → H+ [cytosol] + Shikimate [cytosol]
   Genes: WP_089311794.1 or WP_089312813.1

116. Sulfoacetate transport via ABC system (periplasm) (SULFACabcpp)
   ATP [cytosol] + H2O [cytosol] + Sulfoacetate [periplasm] → ADP [cytosol] + H+ [cytosol] + Phosphate [cytosol] + Sulfoacetate [cytosol]
   Genes: WP_089314649.1 and WP_089314652.1 and WP_089314774.1

117. D Tartrate facilitated transport periplasm (TARTRDtpp)
   D-tartrate [periplasm] ⇌ D-tartrate [cytosol]

118. Taurine transport via ABC system (periplasm) (TAURabcpp), EC 3.6.3.36
   ATP [cytosol] + H2O [cytosol] + Taurine [periplasm] → ADP [cytosol] + H+ [cytosol] + Phosphate [cytosol] + Taurine [cytosol]
   Genes: (WP_089309919.1 and WP_089310423.1 and WP_089313807.1) or (WP_089310422.1 and WP_089310423.1 and WP_089313807.1) or (WP_089310422.1 and WP_089313514.1 and WP_089314652.1) or (WP_089310422.1 and WP_089313807.1 and WP_089314652.1) or (WP_089310423.1 and WP_089313807.1 and WP_089313809.1) or (WP_089314649.1 and WP_089314652.1 and WP_089314774.1)

119. UHBZ1t LPAREN pp RPAREN (UHBZ1t_pp)
   H+ [periplasm] + 4-Hydroxybenzoate [periplasm] ⇌ 4-Hydroxybenzoate [cytosol] + H+ [cytosol]
   Genes: WP_089313304.1

120. Uracil transport in via proton symport (periplasm) (URAt2pp)
   H+ [periplasm] + Uracil [periplasm] → H+ [cytosol] + Uracil [cytosol]
   Genes: WP_089312352.1

121. Urea transport via facilitate diffusion (periplasm) (UREAtpp)
   Urea [periplasm] ⇌ Urea [cytosol]
   Genes: WP_089309746.1 or WP_089316616.1

122. Uridine transport in via proton symport (periplasm) (URIt2pp)
   H+ [periplasm] + Uridine [periplasm] ⇌ H+ [cytosol] + Uridine [cytosol]

123. L-valine transport via ABC system (periplasm) (VALabcpp)
   ATP [cytosol] + H2O [cytosol] + L-Valine [periplasm] → ADP [cytosol] + H+ [cytosol] + Phosphate [cytosol] + L-Valine [cytosol]
   Genes: (WP_089311683.1 and WP_089311857.1 and WP_089312246.1 and WP_089315603.1 and WP_089315725.1) or (WP_089311686.1 and WP_089312246.1 and WP_089312581.1 and WP_089315601.1 and WP_089315603.1) or (WP_089311856.1 and WP_089312246.1 and WP_089312581.1 and WP_089315601.1 and WP_089315603.1) or (WP_089312245.1 and WP_089312246.1 and WP_089312247.1 and WP_089312581.1 and WP_089315725.1) or (WP_089312245.1 and WP_089312581.1 and WP_089313369.1 and WP_089313776.1 and WP_089314699.1)

124. Vanillinproton symport transport (VNLNpp)
   H+ [periplasm] + Vanillin [periplasm] ⇌ H+ [cytosol] + Vanillin [cytosol]

125. D-xylose transport via ABC system (periplasm) (XYLabcpp)
   ATP [cytosol] + H2O [cytosol] + D-Xylose [periplasm] → ADP [cytosol] + H+ [cytosol] + Phosphate [cytosol] + D-Xylose [cytosol]
   Genes: (WP_089311872.1 and WP_089312792.1 and WP_089316641.1) or (WP_089312790.1 and WP_089312792.1 and WP_089314827.1) or (WP_089312792.1 and WP_089314827.1 and WP_089316641.1) or (WP_089312792.1 and WP_089316641.1 and WP_089316642.1)

126. D-xylose transport in via proton symport (periplasm) (XYLt2pp)
   H+ [periplasm] + D-Xylose [periplasm] → H+ [cytosol] + D-Xylose [cytosol]
   Genes: WP_089313304.1

127. L-xylulose transport in via proton symport (periplasm) (XYLUt2pp)
   H+ [periplasm] + L-Xylulose [periplasm] → H+ [cytosol] + L-Xylulose [cytosol]

128. L-arabinose transport via proton symport (periplasm) (ARBt2rpp)
   L-Arabinose [periplasm] + H+ [periplasm] ⇌ L-Arabinose [cytosol] + H+ [cytosol]

129. L-arabinose transport via proton antiport (periplasm) (ARBt3ipp)
   L-Arabinose [cytosol] + H+ [periplasm] → H+ [cytosol] + L-Arabinose [periplasm]
   Genes: WP_089315305.1 or WP_089315493.1

130. Arsenate reversible transport via symport (periplasm) (ASO4rt2rpp)
   H+ [periplasm] + Arsenate [periplasm] ⇌ Arsenate [cytosol] + H+ [cytosol]
   Genes: WP_089314032.1

131. Arsenate transporter via sodium antiport (periplasm) (ASO4t4pp)
   Arsenate [cytosol] + Sodium [periplasm] → Sodium [cytosol] + Arsenate [periplasm]
   Genes: WP_089316854.1

132. L-cysteine uptake via ABC system (periplasm) (CYSabcpp), EC 3.6.3.21
   ATP [cytosol] + H2O [cytosol] + L-Cysteine [periplasm] → ADP [cytosol] + L-Cysteine [cytosol] + H+ [cytosol] + Phosphate [cytosol]
   Genes: WP_089311163.1 and WP_089312502.1 and WP_089312504.1

133. L-cysteine export via facilitated transport (CYStpp)
   L-Cysteine [cytosol] → L-Cysteine [periplasm]
   Genes: WP_089315519.1

134. Glutathione export via ABC system (cytoplasm to periplasm) (GTHRDabc2pp)
   ATP [cytosol] + Reduced glutathione [cytosol] + H2O [cytosol] → ADP [cytosol] + H+ [cytosol] + Phosphate [cytosol] + Reduced glutathione [periplasm]
   Genes: WP_089310385.1

135. Reduced glutathione via ABC system (periplasm) (GTHRDabcpp)
   ATP [cytosol] + H2O [cytosol] + Reduced glutathione [periplasm] → ADP [cytosol] + Reduced glutathione [cytosol] + H+ [cytosol] + Phosphate [cytosol]
   Genes: (WP_089310787.1 and WP_089313008.1 and WP_089313260.1 and WP_089316249.1) or (WP_089313008.1 and WP_089313260.1 and WP_089313265.1 and WP_089316248.1) or (WP_089313008.1 and WP_089313260.1 and WP_089316248.1 and WP_089316249.1)

136. L-lysine transport via ABC system (periplasm) (LYSabcpp), EC 3.6.3.21
   ATP [cytosol] + H2O [cytosol] + L-Lysine [periplasm] → ADP [cytosol] + H+ [cytosol] + L-Lysine [cytosol] + Phosphate [cytosol]
   Genes: (WP_089314513.1 and WP_089316341.1) or (WP_089311263.1 and WP_089312732.1 and WP_089314326.1 and WP_089316342.1)

137. L-lysine transport out via proton antiport (cytoplasm to periplasm) (LYSt3pp)
   L-Lysine [cytosol] + H+ [periplasm] → H+ [cytosol] + L-Lysine [periplasm]
   Genes: WP_089310012.1

138. Melibiose transport in via symport (periplasm) (MELIBt2pp)
   H+ [periplasm] + Melibiose [periplasm] → H+ [cytosol] + Melibiose [cytosol]
   Genes: WP_089310150.1

139. Melibiose transport in via antiport (periplasm) (MELIBt3ipp)
   Melibiose [cytosol] + H+ [periplasm] → H+ [cytosol] + Melibiose [periplasm]
   Genes: WP_089315305.1 or WP_089315493.1

140. Spermidine transport via ABC system (periplasm) (SPMDabcpp), EC 3.6.3.31
   ATP [cytosol] + H2O [cytosol] + Spermidine [periplasm] → ADP [cytosol] + H+ [cytosol] + Phosphate [cytosol] + Spermidine [cytosol]
   Genes: (WP_089309932.1 and WP_089312453.1 and WP_089312454.1 and WP_089312455.1) or (WP_089312015.1 and WP_089312848.1 and WP_089312849.1 and WP_089313042.1) or (WP_089312453.1 and WP_089312454.1 and WP_089312455.1 and WP_089312610.1)

141. Spermidine transport out via proton antiport (periplasm) (SPMDt3pp)
   Spermidine [cytosol] + H+ [periplasm] → H+ [cytosol] + Spermidine [periplasm]
   Genes: WP_089315172.1 and WP_089316148.1

142. L-threonine transport via ABC system (periplasm) (THRabcpp)
   ATP [cytosol] + H2O [cytosol] + L-Threonine [periplasm] → ADP [cytosol] + H+ [cytosol] + Phosphate [cytosol] + L-Threonine [cytosol]
   Genes: (WP_089311686.1 and WP_089312246.1 and WP_089312581.1 and WP_089315601.1 and WP_089315603.1) or (WP_089311856.1 and WP_089312246.1 and WP_089312581.1 and WP_089315601.1 and WP_089315603.1) or (WP_089312245.1 and WP_089312246.1 and WP_089312247.1 and WP_089312581.1 and WP_089315725.1)

143. L-threonine efflux transport via proton antiport (periplasm) (THRt2pp)
   L-Threonine [cytosol] + H+ [periplasm] → H+ [cytosol] + L-Threonine [periplasm]
   Genes: WP_089313335.1